Organism: Secale cereale
Source: MapMan bin assignment (PLAZA 5.0)

Genes assigned to this bin (6):
GWHGASIY003245, GWHGASIY003255, GWHGASIY003244, GWHGASIY019757, GWHGASIY008821, GWHGASIY003049

MapMan bin: Protein modification > phosphorylation > protein aspartate phosphatase superfamily > FCP phosphatase families > subcluster H/CPL3-4 phosphatase
Identifier: 18.4.26.1.6
Parent bin: Protein modification > phosphorylation > protein aspartate phosphatase superfamily > FCP phosphatase families
